Carbohydrate metabolism > nucleotide sugar biosynthesis > UDP-D-galacturonic acid biosynthesis
Marchantia polymorpha, MapMan bin assignment (PLAZA 5.0)

Identifier: 3.13.4
Parent bin: Carbohydrate metabolism > nucleotide sugar biosynthesis
Child terms with annotated genes: Carbohydrate metabolism > nucleotide sugar biosynthesis > UDP-D-galacturonic acid biosynthesis > UDP-D-glucuronic acid 4-epimerase (5); Carbohydrate metabolism > nucleotide sugar biosynthesis > UDP-D-galacturonic acid biosynthesis > salvage biosynthesis (1)

Carbohydrate metabolism > nucleotide sugar biosynthesis > UDP-D-galacturonic acid biosynthesis > UDP-D-glucuronic acid 4-epimerase (5):
- Mapoly0072s0070
- Mapoly0072s0071
- Mapoly0051s0058
- Mapoly0027s0071
- Mapoly0068s0025

Carbohydrate metabolism > nucleotide sugar biosynthesis > UDP-D-galacturonic acid biosynthesis > salvage biosynthesis (1):
- Mapoly0128s0021
